# Amino sugar and nucleotide sugar metabolism - Candidatus Erwinia haradaeae
KEGG pathway ehd00520
Organism: Candidatus Erwinia haradaeae (Prokaryotes > Bacteria > Enterobacteria > Erwinia)
Derived from the reference map by orthology, which does not show that the pathway is active here.
Class: Metabolism > Glycan biosynthesis and metabolism

UDP-MurNAc biosynthesis, Fru-6P => UDP-MurNAc (module M00995, complete in this genome):
(1) D-Fructose 6-phosphate => D-Glucosamine 6-phosphate. L-Glutamine + D-Fructose 6-phosphate <=> L-Glutamate + D-Glucosamine 6-phosphate (R00768, EC 2.6.1.16). Catalysed by glutamine---fructose-6-phosphate transaminase (isomerizing): glmS (ERCIPSTX3056_241).
(2) D-Glucosamine 6-phosphate <=> alpha-D-Glucosamine 1-phosphate. alpha-D-Glucosamine 1-phosphate <=> D-Glucosamine 6-phosphate (R02060, EC 5.4.2.10). Catalysed by phosphoglucosamine mutase: glmM (ERCIPSTX3056_522).
(3) alpha-D-Glucosamine 1-phosphate => N-Acetyl-alpha-D-glucosamine 1-phosphate. Acetyl-CoA + alpha-D-Glucosamine 1-phosphate <=> CoA + N-Acetyl-alpha-D-glucosamine 1-phosphate (R05332, EC 2.3.1.157). Catalysed by bifunctional UDP-N-acetylglucosamine pyrophosphorylase / glucosamine-1-phosphate N-acetyltransferase: glmU (ERCIPSTX3056_240).
(4) N-Acetyl-alpha-D-glucosamine 1-phosphate => UDP-N-acetyl-alpha-D-glucosamine. UTP + N-Acetyl-alpha-D-glucosamine 1-phosphate <=> Diphosphate + UDP-N-acetyl-alpha-D-glucosamine (R00416, EC 2.7.7.23). Catalysed by bifunctional UDP-N-acetylglucosamine pyrophosphorylase / glucosamine-1-phosphate N-acetyltransferase: glmU.
(5) UDP-N-acetyl-alpha-D-glucosamine => UDP-N-acetyl-3-(1-carboxyvinyl)-D-glucosamine. Phosphoenolpyruvate + UDP-N-acetyl-alpha-D-glucosamine <=> UDP-N-acetyl-3-(1-carboxyvinyl)-D-glucosamine + Orthophosphate (R00660, EC 2.5.1.7). Catalysed by UDP-N-acetylglucosamine 1-carboxyvinyltransferase: murA (ERCIPSTX3056_207).
(6) UDP-N-acetyl-3-(1-carboxyvinyl)-D-glucosamine => UDP-N-acetylmuramate. UDP-N-acetylmuramate + NAD+ <=> UDP-N-acetyl-3-(1-carboxyvinyl)-D-glucosamine + NADH + H+ (R03191, EC 1.3.1.98). Catalysed by UDP-N-acetylmuramate dehydrogenase: murB (ERCIPSTX3056_317). Alternatively: UDP-N-acetylmuramate + NADP+ <=> UDP-N-acetyl-3-(1-carboxyvinyl)-D-glucosamine + NADPH + H+ (R03192, EC 1.3.1.98). Catalysed by UDP-N-acetylmuramate dehydrogenase: murB.

UDP-GlcA/GalA biosynthesis, UDP-Glc => UDP-GlcA => UDP-GalA (module M00999, complete in this genome):
(1) UDP-glucose => UDP-glucuronate. UDP-glucose + H2O + 2 NAD+ <=> UDP-glucuronate + 2 NADH + 2 H+ (R00286, EC 1.1.1.22). Catalysed by UDPglucose 6-dehydrogenase: ugd (ERCIPSTX3056_201).
(2) UDP-glucuronate <=> UDP-D-galacturonate (R01385, EC 5.1.3.6). Catalysed by UDP-glucuronate 4-epimerase: ERCIPSTX3056_176.

UDP-Glc biosynthesis, Glc => UDP-Glc (module M00549, partly present):
(1) alpha-D-Glucose => alpha-D-Glucose 6-phosphate. Reaction R01786 or R02189. No gene is listed for this step.
(2) alpha-D-Glucose 6-phosphate <=> D-Glucose 1-phosphate. D-Glucose 1-phosphate <=> alpha-D-Glucose 6-phosphate (R00959, EC 5.4.2.2). Catalysed by phosphoglucomutase: pgm (ERCIPSTX3056_170).
(3) D-Glucose 1-phosphate <=> UDP-glucose. UTP + D-Glucose 1-phosphate <=> Diphosphate + UDP-glucose (R00289, EC 2.7.7.9). Catalysed by UTP--glucose-1-phosphate uridylyltransferase: galU (ERCIPSTX3056_172).

Further reactions:
alpha-D-Glucose 6-phosphate <=> beta-D-Fructose 6-phosphate (R02740, EC 5.3.1.9). Catalysed by glucose-6-phosphate isomerase: pgi (ERCIPSTX3056_229).
alpha-D-Glucose 6-phosphate <=> D-Fructose 6-phosphate (R13199, EC 5.3.1.9). Catalysed by glucose-6-phosphate isomerase: pgi.

Modules complete in this genome:
UDP-GlcNAc biosynthesis, prokaryotes, Fru-6P => UDP-GlcNAc (M00909)
UDP-MurNAc biosynthesis, Fru-6P => UDP-MurNAc (M00995)
UDP-GlcA/GalA biosynthesis, UDP-Glc => UDP-GlcA => UDP-GalA (M00999)
